Target: A0A8I5ZMT9
Organism: Rattus norvegicus (translated from human by orthology)
Evidence: text mining, prediction, high-throughput screens or automatic expansion of pathway diagrams; not curated as such by hand
Identifier: A0A8I5ZMT9

Text-mined or predicted regulation:
- Transcription factors without a cited paper, each regulates transcription of A0A8I5ZMT9: E2f4, Egr1, Esr1, Ets1, Hnf4a [PAZAR, DoRothEA confidence D]; Nr2c2 [HOCOMOCO, ReMap, DoRothEA confidence C]